# RNA processing > mRNA sequestration

Organism: Aquilegia oxysepala
Source: MapMan bin assignment (PLAZA 5.0)

RNA processing > mRNA sequestration > mRNA endoribonuclease (G3BP) (4):
Aqoxy2G03749, Aqoxy3G00521, Aqoxy3G00523, Aqoxy3G03678

RNA processing > mRNA sequestration > mRNA-binding regulatory factor (TZF) (8):
Aqoxy4G02540, Aqoxy7G03948, Aqoxy7G01352, Aqoxy1G02339, Aqoxy1G03819, Aqoxy1G00270, Aqoxy3G00845, Aqoxy3G02720

RNA processing > mRNA sequestration > mRNA-binding regulatory factor (UBP1) (2):
Aqoxy7G02611, Aqoxy7G01009

RNA processing > mRNA sequestration > mRNA-binding regulatory factor (RBP45/47) (4):
Aqoxy6G01384, Aqoxy1G03245, Aqoxy1G00237, Aqoxy5G01282

RNA processing > mRNA sequestration > ribonuclease (TSN) (2):
Aqoxy5G02974, Aqoxy3G01983

Identifier: 16.8
Parent bin: RNA processing
Child terms with annotated genes: RNA processing > mRNA sequestration > mRNA endoribonuclease (G3BP) (4); RNA processing > mRNA sequestration > mRNA-binding regulatory factor (TZF) (8); RNA processing > mRNA sequestration > mRNA-binding regulatory factor (UBP1) (2); RNA processing > mRNA sequestration > mRNA-binding regulatory factor (RBP45/47) (4); RNA processing > mRNA sequestration > ribonuclease (TSN) (2)
